Valine, leucine and isoleucine degradation - Pseudomonas beijingensis
KEGG pathway pbej00280
Organism: Pseudomonas beijingensis (Prokaryotes > Bacteria > other Gammaproteobacteria > Pseudomonas)
Genes are placed on KEGG's reference pathway by orthology. The organism may not use every step.
Only part of this genome's gene assignments is listed here.
Class: Metabolism > Amino acid metabolism

[Reactions]
- Enzyme N6-(dihydrolipoyl)lysine => Enzyme N6-(lipoyl)lysine. Enzyme N6-(dihydrolipoyl)lysine + NAD+ <=> Enzyme N6-(lipoyl)lysine + NADH + H+ (R07618, EC 1.8.1.4). Catalysed by dihydrolipoyl dehydrogenase: lpdA (PSH84_04210), lpdA (PSH84_28540).
- 3-Methylbutanoyl-CoA => 3-Methylcrotonyl-CoA. 3-Methylbutanoyl-CoA + FAD <=> 3-Methylcrotonyl-CoA + FADH2 (R04095, EC 1.3.8.7). Catalysed by acyl-CoA dehydrogenase: PSH84_14790.
- (S)-3-Hydroxy-3-methylglutaryl-CoA => Acetoacetate. (S)-3-Hydroxy-3-methylglutaryl-CoA <=> Acetyl-CoA + Acetoacetate (R01360, EC 4.1.3.4). Catalysed by hydroxymethylglutaryl-CoA lyase: PSH84_14775.
- (S)-2-Methylbutanoyl-CoA => 2-Methylbut-2-enoyl-CoA. (S)-2-Methylbutanoyl-CoA + Acceptor <=> 2-Methylbut-2-enoyl-CoA + Reduced acceptor (R03172, EC 1.3.8.7). Catalysed by acyl-CoA dehydrogenase: PSH84_14790.
- 2-Methylbut-2-enoyl-CoA => (2S,3S)-3-Hydroxy-2-methylbutanoyl-CoA. (2S,3S)-3-Hydroxy-2-methylbutanoyl-CoA <=> 2-Methylbut-2-enoyl-CoA + H2O (R04204, EC 4.2.1.17). Catalysed by 3-hydroxyacyl-CoA dehydrogenase / enoyl-CoA hydratase / 3-hydroxybutyryl-CoA epimerase / enoyl-CoA isomerase: fadB (PSH84_13960).
- (2S,3S)-3-Hydroxy-2-methylbutanoyl-CoA <=> 2-Methylacetoacetyl-CoA. (2S,3S)-3-Hydroxy-2-methylbutanoyl-CoA + NAD+ <=> 2-Methylacetoacetyl-CoA + NADH + H+ (R04203, EC 1.1.1.35). Catalysed by 3-hydroxyacyl-CoA dehydrogenase / enoyl-CoA hydratase / 3-hydroxybutyryl-CoA epimerase / enoyl-CoA isomerase: fadB.
- 2-Methylacetoacetyl-CoA => Propanoyl-CoA + Acetyl-CoA. Propanoyl-CoA + Acetyl-CoA <=> CoA + 2-Methylacetoacetyl-CoA (R00927, EC 2.3.1.16). Catalysed by acetyl-CoA acyltransferase: fadA (PSH84_13965).
- Acetyl-CoA <=> Acetoacetyl-CoA. 2 Acetyl-CoA <=> CoA + Acetoacetyl-CoA (R00238, EC 2.3.1.16, 2.3.1.9). Catalysed by acetyl-CoA C-acetyltransferase: PSH84_04880; acetyl-CoA acyltransferase: fadA.
- 2-Methylpropanoyl-CoA => 2-Methylprop-2-enoyl-CoA. 2-Methylpropanoyl-CoA + Acceptor <=> 2-Methylprop-2-enoyl-CoA + Reduced acceptor (R02661, EC 1.3.8.7). Catalysed by acyl-CoA dehydrogenase: PSH84_14790.
- 2-Methylprop-2-enoyl-CoA => (S)-3-Hydroxyisobutyryl-CoA. 2-Methylprop-2-enoyl-CoA + H2O <=> (S)-3-Hydroxyisobutyryl-CoA (R04224, EC 4.2.1.17). Catalysed by 3-hydroxyacyl-CoA dehydrogenase / enoyl-CoA hydratase / 3-hydroxybutyryl-CoA epimerase / enoyl-CoA isomerase: fadB.
- (S)-3-Hydroxyisobutyrate <=> (S)-Methylmalonate semialdehyde. (S)-3-Hydroxyisobutyrate + NAD+ <=> (S)-Methylmalonate semialdehyde + NADH + H+ (R05066, EC 1.1.1.31). Catalysed by 3-hydroxyisobutyrate dehydrogenase: mmsB (PSH84_08240).
- 3-Methylcrotonyl-CoA <=> 3-Hydroxyisovaleryl-CoA. 3-Hydroxyisovaleryl-CoA <=> 3-Methylcrotonyl-CoA + H2O (R04137, EC 4.2.1.17). Catalysed by 3-hydroxyacyl-CoA dehydrogenase / enoyl-CoA hydratase / 3-hydroxybutyryl-CoA epimerase / enoyl-CoA isomerase: fadB.
- 2-Methyl-3-oxopropanoate => Propanoyl-CoA. 2-Methyl-3-oxopropanoate + CoA + NAD+ <=> Propanoyl-CoA + CO2 + NADH + H+ (R00922, EC 1.2.1.27). Catalysed by malonate-semialdehyde dehydrogenase (acetylating) / methylmalonate-semialdehyde dehydrogenase: PSH84_21825.
- L-3-Aminoisobutanoate <=> (S)-Methylmalonate semialdehyde. L-3-Aminoisobutanoate + 2-Oxoglutarate <=> (S)-Methylmalonate semialdehyde + L-Glutamate (R04188, EC 2.6.1.22). Catalysed by 4-aminobutyrate aminotransferase / (S)-3-amino-2-methylpropionate transaminase / 5-aminovalerate transaminase: gabT (PSH84_18920).

[Modules complete in this genome]
- Leucine degradation, leucine => acetoacetate + acetyl-CoA (M00036)
